Osmoregulated periplasmic glucan (OPG) biosynthesis in Methylobacterium planeticum

Class: Glycan metabolism. Proteins placed by automatic annotation (unreviewed entries).

Other members. Genes: F6X51_27380 (A0A6N6MDV5), F6X51_03505 (A0A6N6MV33)
